Pentose phosphate pathway in Schaalia canis

Class: Carbohydrate degradation. Proteins placed by automatic annotation (unreviewed entries).

Sub-pathway: D-ribulose 5-phosphate from D-glucose 6-phosphate (oxidative stage)
Step 1 of 3: glucose-6-phosphate dehydrogenase (NADP(+)) (EC 1.1.1.49); glucose-6-phosphate dehydrogenase [NAD(P)(+)] (EC 1.1.1.363). Genes: zwf (EII11_00575, A0A3P1SH00)
  D-glucose 6-phosphate + NADP(+) = 6-phospho-D-glucono-1,5-lactone + NADPH + H(+) [RHEA:15841]
Step 2 of 3: 6-phosphogluconolactonase (EC 3.1.1.31). Genes: pgl (EII11_00585, A0A3P1SFY2)
  6-phospho-D-glucono-1,5-lactone + H2O = 6-phospho-D-gluconate + H(+) [RHEA:12556]
Step 3 of 3: phosphogluconate dehydrogenase (NADP(+)-dependent, decarboxylating) (EC 1.1.1.44). Genes: gndA (EII11_05665, A0A3P1SEB0)
  6-phospho-D-gluconate + NADP(+) = D-ribulose 5-phosphate + CO2 + NADPH [RHEA:10116]
